Propanoate degradation in Xylanimonas oleitrophica

Class: Organic acid metabolism. Proteins placed by automatic annotation (unreviewed entries).

Member: aconitate hydratase (EC 4.2.1.3). Genes: acnA (DNL40_06850, A0A2W5X0P9)
  citrate = D-threo-isocitrate [RHEA:10336]
Member: methylisocitrate lyase (EC 4.1.3.30). Genes: prpB (DNL40_13750, A0A2W5XR39)
  (2S,3R)-3-hydroxybutane-1,2,3-tricarboxylate = pyruvate + succinate [RHEA:16809]
Member: 3-isopropylmalate dehydratase (EC 4.2.1.33). Genes: leuC (DNL40_12745, A0A2W5YDB8)
  (2R,3S)-3-isopropylmalate = (2S)-2-isopropylmalate [RHEA:32287]
